EMBL GEMs Mycobacterium confluentis DSM 44017: Riboflavin metabolism
Organism: Mycobacterium confluentis DSM 44017
3 reactions and 5 genes.
The model file names no subsystems; reactions are grouped by the subsystem or pathway that their identifiers have in BiGG, VMH, KEGG or MetaCyc, so a group may be only a fragment of its pathway.

- FMN + H2O => Phosphate + Riboflavin in the cytosol. ACP1 FMN (EC 3.1.3.2), encoded by WP_085152178.1.
- GTP + 3 H2O => Formate + 2 H+ + Diphosphate + 2 5 Diamino 6 hydroxy 4 5 phosphoribosylamino pyrimidine in the cytosol. GTP cyclohydrolase II, encoded by WP_085151070.1 or WP_085151840.1 or WP_085154871.1.
- H+ + H2O + 2 5 Diamino 6 hydroxy 4 5 phosphoribosylamino pyrimidine => 5-Amino-6-(5'-phosphoribosylamino)uracil + Ammonium in the cytosol. Diaminohydroxyphosphoribosylaminopyrimidine deaminase, encoded by WP_085154836.1.

Genes: WP_085152178.1, WP_085154836.1, WP_085151070.1, WP_085151840.1, WP_085154871.1